Oxidative phosphorylation - Flavobacteriaceae bacterium AU392
KEGG pathway fbq00190
Organism: Flavobacteriaceae bacterium AU392 (Prokaryotes > Bacteria > Bacteroidota > unclassified Flavobacteriaceae)
Projected from a reference pathway through KEGG orthologs, so not all of it need apply to this organism.
Class: Metabolism > Energy metabolism

## Reactions
Succinate + Quinone => Fumarate + Hydroquinone. Quinone + Succinate <=> Hydroquinone + Fumarate (R02164, EC 1.3.5.1). Catalysed by succinate dehydrogenase flavoprotein subunit: D1817_00640; succinate dehydrogenase iron-sulfur subunit: D1817_00635; succinate dehydrogenase cytochrome b subunit: D1817_00645.
Ubiquinone + NADH + H+ => Ubiquinol + NAD+. Ubiquinone + NADH + H+ + 4 H+ <=> Ubiquinol + NAD+ + 4 H+ (R11945, EC 7.1.1.2). Catalysed by NADH-quinone oxidoreductase subunit F: D1817_15280.

## Other genes on the map
D1817_08980: NAD(P)/FAD-dependent oxidoreductase [K03885; EC 1.6.5.9]
cyoE (D1817_03310): protoheme IX farnesyltransferase [K02257; EC 2.5.1.141]
D1817_03315: heme-copper oxidase subunit III [K02276; EC 7.1.1.9]
D1817_03320: cytochrome oxidase subunit III [K02276; EC 7.1.1.9]
D1817_03210: cytochrome c oxidase subunit I [K02274; EC 7.1.1.9]
D1817_03205: cytochrome c oxidase subunit II [K02275; EC 7.1.1.9]
D1817_13200: heme A synthase [K02259; EC 1.17.99.9]
ccoN (D1817_10970): cytochrome-c oxidase, cbb3-type subunit I [K15862; EC 7.1.1.9]
D1817_10965: CcoQ/FixQ family Cbb3-type cytochrome c oxidase assembly chaperone [K00407]
D1817_10960: cytochrome C oxidase subunit III [K00406]
D1817_01290: F0F1 ATP synthase subunit alpha [K02111; EC 7.1.2.2, 7.2.2.1]
D1817_02550: F0F1 ATP synthase subunit beta [K02112; EC 7.1.2.2, 7.2.2.1]
atpG (D1817_01285): ATP synthase F1 subunit gamma [K02115]
atpH (D1817_01295): ATP synthase F1 subunit delta [K02113]
D1817_02545: F0F1 ATP synthase subunit epsilon [K02114]
atpB (D1817_01310): ATP synthase F0 subunit A [K02108]
D1817_01300: F0F1 ATP synthase subunit B [K02109]
atpE (D1817_01305): ATP synthase F0 subunit C [K02110]
D1817_03715: inorganic diphosphatase [K01507; EC 3.6.1.1]
ppk1 (D1817_09920): polyphosphate kinase 1 [K00937; EC 2.7.4.1]

## Modules complete in this genome
Cytochrome c oxidase, cbb3-type (M00156)
Cytochrome c oxidase, prokaryotes (M00155)
F-type ATPase, prokaryotes and chloroplasts (M00157)
